MapMan bin: RNA processing > pre-mRNA splicing > spliceosome assembly and disassembly > RNA helicase activities > RNA helicase (Sub2)
Species: Asparagus officinalis
Database: MapMan bin assignment (PLAZA 5.0)
Identifier: 16.2.7.1.1
Parent bin: RNA processing > pre-mRNA splicing > spliceosome assembly and disassembly > RNA helicase activities

Genes assigned to this bin (1):
- evm.TU.AsparagusV1_05.2903.V1.1
